EMBL GEMs Litoreibacter janthinus DSM 26921, a genome-scale metabolic model of Litoreibacter janthinus DSM 26921: subsystems with one or two reactions
The model file names no subsystems; reactions are grouped by the subsystem or pathway that their identifiers have in BiGG, VMH, KEGG or MetaCyc, so a group may be only a fragment of its pathway.

Benzoate degradation
1. 3-oxoadipyl-CoA thiolase (3OXCOAT), EC 2.3.1.174
   CoA + 3-Oxoadipyl-CoA -> Acetyl-CoA + Succinyl-CoA  (cytosol)
   Genes: WP_090211124.1 or WP_090212574.1

Tyrosine metabolism
1. 5 carboxymethyl 2 hydroxymuconate delta isomerase (5CM2HMUDI), EC 5.3.3.10
   5-Carboxymethyl-2-hydroxymuconate -> 5-Carboxy-2-oxohept-3-enedioate  (cytosol)
2. 2-hydroxyhepta-2,4-diene-1,7-dioate isomerase (HHDDI)
   2-Hydroxyhepta-2-4-dienedioate <-> 2-Oxohept-3-ene-1,7-dioate  (cytosol)
   Genes: WP_090214761.1 or WP_090217970.1

Nucleotide Metabolism
1. Adenylate kinase (Inorganic triphosphate) (ADK2), EC 2.7.4.3
   AMP + Inorganic triphosphate <-> ADP + Diphosphate  (cytosol)
   Genes: WP_090219255.1
2. CTP synthase  NH3 (CTPS1), EC 6.3.4.2
   ATP + Ammonium + UTP -> ADP + CTP + 2 H+ + Phosphate  (cytosol)
   Genes: WP_090218194.1

Nucleotides
1. Adenylate kinase (d form) (ADKd)
   DAMP + DATP <-> 2 DADP  (cytosol)
   Genes: WP_090219255.1
2. Sulfate adenylyltransferase (SADT), EC 2.7.7.4
   ATP + H+ + Sulfate -> Adenosine 5'-phosphosulfate + Diphosphate  (cytosol)
   Genes: WP_090214343.1

Purine metabolism (De novo)
1. Phosphoribosylaminoimidazole carboxylase  ATP dependent (AIRC1)
   5-amino-1-(5-phospho-D-ribosyl)imidazole + ATP + CO2 + H2O -> 5-amino-1-(5-phospho-D-ribosyl)imidazole-4-carboxylate + ADP + 2 H+ + Phosphate  (cytosol)
   Genes: WP_090214330.1 and WP_090214333.1

IMP Biosynthesis
1. Phosphoribosylaminoimidazole carboxylase (AIRCr), EC 4.1.1.21
   5-amino-1-(5-phospho-D-ribosyl)imidazole + CO2 <-> 5-amino-1-(5-phospho-D-ribosyl)imidazole-4-carboxylate + H+  (cytosol)
   Genes: WP_090214330.1 and WP_090214333.1

Amino Acid Metabolism
1. L-alanine dehydrogenase (ALAD_L), EC 1.4.1.1
   L-Alanine + H2O + NAD+ -> H+ + NADH + Ammonium + Pyruvate  (cytosol)
   Genes: WP_090211503.1
2. Ornithine transacetylase (ORNTAC), EC 2.3.1.35
   N2-Acetyl-L-ornithine + L-Glutamate <-> N-Acetyl-L-glutamate + Ornithine  (cytosol)
   Genes: WP_090212450.1 or WP_090217156.1

Stickland Reaction
1. D-alanine transaminase (ALATA_D), EC 2.6.1.21
   2-Oxoglutarate + D-Alanine <-> D-Glutamate + Pyruvate  (cytosol)
   Genes: WP_090211555.1

Glycerolipid metabolism
1. Alcohol dehydrogenase  glycerol  NADP (ALCD19y), EC 1.1.1.72
   D-Glyceraldehyde + H+ + NADPH -> Glycerol + NADP+  (cytosol)
   Genes: WP_090214185.1 or WP_090218964.1
2. D-Glyceraldehyde dehydrogenase (GLYALDDr), EC 1.2.1.3
   D-Glyceraldehyde + H2O + NAD+ -> (R)-Glycerate + 2 H+ + NADH  (cytosol)
   Genes: WP_090219457.1

Redox Metabolism
1. Aldehyde dehydrogenase  formaldehyde  NAD (ALDD1), EC 1.2.1.46
   Formaldehyde + H2O + NAD+ -> Formate + 2 H+ + NADH  (cytosol)
   Genes: WP_090213346.1 or WP_090219457.1

Alternate Carbon and Nitrogen source, Amines and Polyamines Metabolism
1. Betaine-aldehyde dehydrogenase (BETALDHy), EC 1.2.1.8
   Betaine aldehyde + H2O + NADP+ -> Glycine betaine + 2 H+ + NADPH  (cytosol)
   Genes: WP_090213026.1 or WP_090215237.1
2. CHOLINE-SULFATASE-RXN (CHOLSH), EC 3.1.6.6
   H2O + Choline sulfate -> Choline + H+ + Sulfate  (cytosol)
   Genes: WP_090215233.1

Butanoate metabolism
1. R R  butanediol dehydrogenase (BTDD_RR), EC 1.1.1.4
   NAD+ + R R 2 3 Butanediol <-> H+ + NADH + R Acetoin  (cytosol)
   Genes: WP_090216793.1
2. HCO3 equilibration reaction (HCO3E), EC 4.2.1.1
   CO2 + H2O <-> H+ + Bicarbonate  (cytosol)
   Genes: WP_090212191.1 (can also be spontaneous)

Glycerolipid Synthesis
1. CDAPPA HP (CDAPPA_HP), EC 3.6.1.26
   H2O + CDP-Diacylglycerol Hp specific -> CMP + 2 H+ + Phosphatidic acid Hp specific  (cytosol)
2. DASYN HP (DASYN_HP), EC 2.7.7.41
   CTP + H+ + Phosphatidic acid Hp specific <-> Diphosphate + CDP-Diacylglycerol Hp specific  (cytosol)
   Genes: WP_090217124.1

UTP/CTP de novo Synthesis
1. DHORD3, EC 1.3.3.1
   (S)-Dihydroorotate + Menaquinone 6 <-> Orotate + Menaquinol 6  (cytosol)
   Genes: WP_090214738.1

Methane metabolism
1. Formate dehydrogenase (FDH), EC 1.2.1.2
   Formate + NAD+ -> CO2 + NADH  (cytosol)
   Genes: WP_090211490.1 and WP_090212912.1

Wood Ljungadhl Pathway
1. Formate Dehydrogenase(Ferredoxin dependent) (FDH7)
   CO2 + H+ + Ferredoxin (reduced form 4:2) -> Formate + Ferredoxin (oxidized form 4:2)  (cytosol)
   Genes: WP_090212912.1

Membrane bioenergetics
1. FMN reductase  NADPH dependent (FMNRy)
   FMN + H+ + NADPH -> NADP+ + Flavin mononucleotide reduced  (cytosol)

Glycolysis
1. GADktpp, EC 1.1.99.3
   FAD [cytosol] + D-Gluconate [periplasm] <-> FADH2 [cytosol] + 2-Dehydro-D-gluconate [periplasm]

Putative Transporters
1. D-galactarte transport via proton symport, reversible (GALCTt2r)
   D-Galactarate [extracellular space] + H+ [extracellular space] <-> D-Galactarate [cytosol] + H+ [cytosol]
2. D-glucarate transport via proton symport, reversible (GLCRt2r)
   D-Glucarate [extracellular space] + H+ [extracellular space] <-> D-Glucarate [cytosol] + H+ [cytosol]

One carbon pool by folate
1. Glycine cleavage complex (GCCb), EC 2.1.2.10
   5,6,7,8-Tetrahydrofolate + S Aminomethyldihydrolipoylprotein -> 5,10-Methylenetetrahydrofolate + Ammonium + Dihydrolipolprotein  (cytosol)
   Genes: WP_090212813.1 or WP_090214400.1

Membrane Metabolism
1. GGLUCT2
   5 L Glutamyl L alanine -> L-Alanine + 5-Oxoproline  (cytosol)

Glyoxylate Metabolism
1. Glycolate dehydrogenase (NAD) (GLYCLTDx), EC 1.1.1.79
   Glyoxylate + H+ + NADH -> Glycolate + NAD+  (cytosol)
   Genes: WP_090211410.1 or WP_090214280.1 or WP_090214808.1
2. Glycolate dehydrogenase (NADP) (GLYCLTDy), EC 1.1.1.79
   Glyoxylate + H+ + NADPH -> Glycolate + NADP+  (cytosol)
   Genes: WP_090211410.1 or WP_090214280.1

Purine metabolism
1. Gnnuc (GNNUC), EC 3.2.2.8
   Guanosine + H2O -> Guanine + D-Ribose  (cytosol)
   Genes: WP_090214626.1

Glutathione metabolism
1. Glutathione peridoxase (GTHPi), EC 1.11.1.9
   2 Reduced glutathione + Hydrogen peroxide -> Oxidized glutathione + 2 H2O  (cytosol)
   Genes: WP_090216998.1
2. 5-Oxoproline amidohydrolase (ATP-hydrolysing) (ir) (OPAH), EC 3.5.2.9
   ATP + 2 H2O + 5-Oxoproline -> ADP + L-Glutamate + H+ + Phosphate  (cytosol)
   Genes: WP_090214472.1

Terpenoid backbone biosynthesis
1. Hydroxymethylglutaryl-CoA lyase (HMGL), EC 4.1.3.4
   Hydroxymethylglutaryl CoA -> Acetoacetate + Acetyl-CoA  (cytosol)
   Genes: WP_090218509.1

Energy Metabolism
1. Ferredoxin NADPH linked hydrogenase (HYDFDN2r)
   2 H2 + NADP+ + Ferredoxin (oxidized form 4:2) <-> 3 H+ + NADPH + Ferredoxin (reduced form 4:2)  (cytosol)
2. NADH dehydrogenase (NADHDH)
   3 H+ [cytosol] + NADH [cytosol] + Ubiquinone [cytosol] -> NAD+ [cytosol] + 2 H+ [extracellular space] + Ubiquinol [cytosol]
   Genes: WP_090218136.1

Fatty acid elongation
1. B-ketoacyl synthetase (palmitate, n-C16:0) (KAS8), EC 2.3.1.85
   Acetyl-CoA + 20 H+ + 7 Malonyl-CoA + 14 NADPH -> 7 CO2 + 8 CoA + 6 H2O + Hexadecanoate (n-C16:0) + 14 NADP+  (cytosol)
   Genes: WP_090217068.1 and WP_090217237.1

Channel-type facilitator
1. Potassium transport out via proton antiport (Kt3r)
   Potassium [cytosol] + H+ [extracellular space] -> H+ [cytosol] + Potassium [extracellular space]
   Genes: WP_090213652.1 or WP_090213657.1 or WP_090213660.1 or WP_090213662.1

Respiratory chain
1. LDH D1 (LDH_D1)
   D-Lactate + Menaquinone 6 -> Pyruvate + Menaquinol 6  (cytosol)

Starch and sucrose metabolism
1. Alpha glucosidase (MALT), EC 3.2.1.20
   H2O + Maltose -> 2 D-Glucose  (cytosol)
   Genes: WP_090213755.1 or WP_090217588.1

Inositol phosphate metabolism
1. Myo Inositol 1 phosphate synthase (MI1PS), EC 5.5.1.4
   D-Glucose 6-phosphate -> 1D-myo-Inositol 1-phosphate  (cytosol)
   Genes: WP_090216527.1

1 2 Propanediol Catabolism
1. Methylmalonate-semialdehyde dehydrogenase (propanol) (MMSAD2), EC 1.2.1.87
   CoA + NAD+ + Propanal <-> H+ + NADH + Propanoyl-CoA  (cytosol)
   Genes: WP_090216860.1

Inositol Metabolism
1. Methylmalonate-semialdehyde dehydrogenase (malonic semialdehyde) (MMSAD3), EC 1.2.1.27
   CoA + Malonate semialdehyde + NAD+ -> Acetyl-CoA + CO2 + NADH  (cytosol)
   Genes: WP_090216860.1

Other
1. Ammomnium proton dissociation (NH3c)
   H+ + Ammonia <-> Ammonium  (cytosol)
   Genes: none (spontaneous)

Biomass and maintenance functions
1. Nucleoside-triphosphatase (ATP) (NTP1), EC 3.6.4.9
   ATP + H2O -> ADP + H+ + Phosphate  (cytosol)
   Genes: WP_090211132.1 or WP_090212330.1 or WP_090219213.1
2. ATP maintenance requirement (ATPM), EC 3.6.1.15, 3.6.1.3, 3.6.1.5
   ATP + H2O -> ADP + H+ + Phosphate  (cytosol)
   Genes: none (spontaneous)

Aromatic Acid Breakdown
1. Phenylacetic acid transport via outer membrane porin (PACt1)
   Phenylacetic acid [extracellular space] <-> Phenylacetic acid [periplasm]
   Genes: WP_090216414.1

Gluconeogenesis
1. Pyruvate dehydrogenase (lipoamide) (PDHa), EC 1.2.4.1
   H+ + Pyruvate + Lipoamide -> CO2 + S-Acetyldihydrolipoamide  (cytosol)
   Genes: WP_090216830.1
2. Pyruvate dehydrogenase (dihydrolipoamide) reversible (PDHbr), EC 2.3.1.12
   CoA + S-Acetyldihydrolipoamide <-> Acetyl-CoA + Dihydrolipoamide  (cytosol)

Fatty Acid Metabolism
1. PLIPA1E160, EC 3.1.1.32
   H2O + Phosphatidylethanolamine (dihexadecanoyl, n-C16:0) -> 2-Acyl-sn-glycero-3-phosphoethanolamine (n-C16:0) + H+ + Hexadecanoate (n-C16:0)  (cytosol)
2. PLIPA1E180, EC 3.1.1.32
   H2O + Phosphatidylethanolamine (dioctadecanoyl, n-C18:0) -> 2-Acyl-sn-glycero-3-phosphoethanolamine (n-C18:0) + H+ + Octadecanoate (n-C18:0)  (cytosol)

Respiration
1. Polyphosphate kinase (PPK2r)
   ATP + Diphosphate -> ADP + Inorganic triphosphate  (cytosol)
   Genes: WP_090216287.1 or WP_090218654.1
2. Polyphosphate kinase (PPKr)
   ATP + Phosphate -> ADP + Diphosphate  (cytosol)
   Genes: WP_090216287.1

Vitamin B6 metabolism
1. Pyridoxine oxidase (PYDXNO), EC 1.4.3.5
   O2 + Pyridoxine -> Hydrogen peroxide + Pyridoxal  (cytosol)
   Genes: WP_090217209.1

Pyridoxine Metabolism
1. Pyridoxal oxidase (PYDXO), EC 1.4.3.5
   2 Hydrogen peroxide + Pyridoxamine -> 2 H2O + Ammonium + 0.5 O2 + Pyridoxal  (cytosol)
   Genes: WP_090217209.1

Pentose and glucuronate interconversions
1. Ribitol transport in via proton symporter (Rbtt2)
   H+ [extracellular space] + Ribitol [extracellular space] -> H+ [cytosol] + Ribitol [cytosol]
2. Ribitol dehydrogenase (RBTDG), EC 1.1.1.56
   NAD+ + Ribitol <-> H+ + NADH + D-Ribulose  (cytosol)
   Genes: WP_090220254.1

Secondary transporters
1. D sorbitol transport in via proton symport (SBTt2)
   H+ [extracellular space] + D-Sorbitol [extracellular space] -> H+ [cytosol] + D-Sorbitol [cytosol]

Alanine, aspartate and glutamate metabolism
1. Serine-pyruvate aminotransferase (SPTc), EC 2.6.1.51
   Pyruvate + L-Serine <-> L-Alanine + Hydroxypyruvate  (cytosol)
   Genes: WP_090216427.1 or WP_090218075.1

Oxidoreduction of electron transfer metabolites
1. Succinyl-coA reductase (NADPH) (SSCOARy), EC 1.2.1.76
   H+ + NADPH + Succinyl-CoA <-> CoA + NADP+ + Succinic semialdehyde  (cytosol)
   Genes: WP_090213173.1

SUCC transport
1. Succinate transport via ABC system (SUCCabc)
   ATP [cytosol] + H2O [cytosol] + Succinate [extracellular space] -> ADP [cytosol] + H+ [cytosol] + Phosphate [cytosol] + Succinate [cytosol]
   Genes: WP_090216116.1

Cofactor and Prosthetic Group Metabolism
1. Hydrogen peroxide reductase (thioredoxin) (THIORDXi), EC 1.11.1.16
   Hydrogen peroxide + Reduced thioredoxin -> 2 H2O + Oxidized thioredoxin  (cytosol)
   Genes: (WP_021102478.1 and WP_090216817.1) or (WP_090212756.1 and WP_090216817.1)

Pyrimidine metabolism
1. Thymidylate synthase (FAD dependent) (TMDS3), EC 2.1.1.148
   DUMP + H+ + 5,10-Methylenetetrahydrofolate + NADPH -> DTMP + NADP+ + 5,6,7,8-Tetrahydrofolate  (cytosol)
   Genes: WP_090218269.1

Tryptophan metabolism
1. Tryptophan transaminase (TRPTA), EC 2.6.1.27
   2-Oxoglutarate + L-Tryptophan <-> L-Glutamate + Indolepyruvate  (cytosol)
   Genes: WP_090211657.1 or WP_090213058.1 or WP_090213212.1 or WP_090217200.1

UREA CYCLE
1. Urease (UREA), EC 3.5.1.5
   2 H+ + H2O + Urea -> CO2 + 2 Ammonium  (cytosol)
   Genes: WP_090211947.1 and WP_090211949.1 and WP_090211955.1

Transport, ABC system
1. Urea transport via ABC system (periplasm) (UREAabcpp)
   ATP [cytosol] + H2O [cytosol] + Urea [periplasm] -> ADP [cytosol] + H+ [cytosol] + Phosphate [cytosol] + Urea [cytosol]
   Genes: WP_090217479.1 and WP_090219127.1 and WP_090219130.1 and WP_090219132.1 and WP_090220370.1